Path2Models BMID000000141477: Sesquiterpenoid and triterpenoid biosynthesis
Organism: Tuber melanosporum (strain Mel28)
3 reactions and 2 genes.
The model assigns no subsystems; reactions are grouped by the KEGG pathway of their KEGG reaction, so a group may be only a fragment of its pathway. Arrows are two-way because the pipeline did not curate directions.

- 2 Farnesyl diphosphate <-> diphosphate(3-) + presqualene diphosphate in the intracellular. farnesyl-diphosphate:farnesyl-diphosphate farnesyltransferase (EC 2.5.1.-, 2.5.1.103, 2.5.1.21, 2.5.1.96), encoded by GSTUM_00004443001.
- H(+) + presqualene diphosphate + NADPH <-> diphosphate(3-) + squalene + NADP(+) in the intracellular. presqualene-diphosphate diphosphate-lyase (reducing, squalene-forming) (EC 1.3.1.-, 1.3.1.96, 2.5.1.21), encoded by GSTUM_00004443001.
- H(+) + squalene + dioxygen + NADPH <-> (S)-2,3-epoxysqualene + H2O + NADP(+) in the intracellular. squalene,NADPH:oxygen oxidoreductase (2,3-epoxidizing) (EC 1.14.13.132, 1.14.99.7), encoded by GSTUM_00004857001.

Genes: GSTUM_00004443001, GSTUM_00004857001